Atrazine degradation - Serratia ficaria
KEGG pathway sfj00791
Organism: Serratia ficaria (Prokaryotes > Bacteria > Enterobacteria > Serratia)
Projected from a reference pathway through KEGG orthologs, so not all of it need apply to this organism.
Class: Metabolism > Xenobiotics biodegradation and metabolism

[Reactions]
* Urea => Urea-1-carboxylate. ATP + Urea + HCO3- <=> ADP + Orthophosphate + Urea-1-carboxylate (R00774, EC 6.3.4.6). Catalysed by urea/guanidine carboxylase: accA1 (SAMEA4384070_1468).
* Urea-1-carboxylate => CO2. Urea-1-carboxylate + H2O <=> 2 CO2 + 2 Ammonia (R00005, EC 3.5.1.54). Catalysed by allophanate hydrolase: gatA_2 (SAMEA4384070_1467).
* ATP + Guanidine + HCO3- <=> ADP + Orthophosphate + Carboxyguanidine (R13626, EC 6.3.4.26). Catalysed by urea/guanidine carboxylase: accA1.
